Chromatin organisation > nucleosome remodeling > ALC1 chromatin remodeling complex
Physcomitrium patens, MapMan bin assignment (PLAZA 5.0)

Identifier: 12.4.5
Parent bin: Chromatin organisation > nucleosome remodeling
Child terms with annotated genes: Chromatin organisation > nucleosome remodeling > ALC1 chromatin remodeling complex > ATPase component ALC1 (1)

Chromatin organisation > nucleosome remodeling > ALC1 chromatin remodeling complex > ATPase component ALC1 (1):
- Pp3c10_6710
